AGORA2 Streptococcus agalactiae ERR2221173: Glycine, serine, alanine, and threonine metabolism
Organism: Streptococcus agalactiae ERR2221173
14 reactions and 11 genes.

- L-aspartate + ATP => 4-Phospho-L-aspartate + ADP in the cytosol. aspartate kinase, irreversible, encoded by ERR2221173.contigs.RAST.CDS.1040.
- L-Aspartate 4-semialdehyde + Nicotinamide adenine dinucleotide phosphate + hydrogenphosphate <=> 4-Phospho-L-aspartate + proton + Nicotinamide adenine dinucleotide phosphate - reduced in the cytosol. aspartate-semialdehyde dehydrogenase (EC 1.2.1.11), encoded by ERR2221173.contigs.RAST.CDS.613.
- proton + 3-hydroxypyruvate + Nicotinamide adenine dinucleotide - reduced <=> D-glycerate + Nicotinamide adenine dinucleotide in the cytosol. glycerate dehydrogenase (EC 1.1.1.29), encoded by ERR2221173.contigs.RAST.CDS.1342.
- proton + 3-hydroxypyruvate + Nicotinamide adenine dinucleotide phosphate - reduced <=> D-glycerate + Nicotinamide adenine dinucleotide phosphate in the cytosol. Glycerate dehydrogenase (NADP) (EC 1.1.1.79, 1.1.1.81), encoded by ERR2221173.contigs.RAST.CDS.1342.
- L-homoserine + Nicotinamide adenine dinucleotide <=> L-Aspartate 4-semialdehyde + proton + Nicotinamide adenine dinucleotide - reduced in the cytosol. homoserine dehydrogenase (NADH) (EC 1.1.1.3), encoded by ERR2221173.contigs.RAST.CDS.887.
- L-homoserine + Nicotinamide adenine dinucleotide phosphate <=> L-Aspartate 4-semialdehyde + proton + Nicotinamide adenine dinucleotide phosphate - reduced in the cytosol. homoserine dehydrogenase (NADPH) (EC 1.1.1.3), encoded by ERR2221173.contigs.RAST.CDS.887.
- ATP + L-homoserine => ADP + proton + O-phosphonato-L-homoserine(2-) in the cytosol. homoserine kinase (EC 2.7.1.39), encoded by ERR2221173.contigs.RAST.CDS.886.
- Water + O-phosphonato-L-homoserine(2-) => hydrogenphosphate + L-threonine in the cytosol. Threonine Synthase (EC 4.2.3.1), encoded by ERR2221173.contigs.RAST.CDS.321.
- L-threonine => Acetaldehyde + Glycine in the cytosol. Threonine aldolase, encoded by ERR2221173.contigs.RAST.CDS.1292.
- L-serine + 5,6,7,8-Tetrahydrofolate <=> Glycine + Water + 5,10-Methylenetetrahydrofolate in the cytosol. Glycine Hydroxymethyltransferase, Reversible (EC 2.1.2.1), encoded by ERR2221173.contigs.RAST.CDS.153.
- L-threonine => 2-Oxobutanoate + Ammonium in the cytosol. L-Threonine Deaminase (EC 4.3.1.19), no gene assigned.
- 3-Phospho-D-glycerate + Nicotinamide adenine dinucleotide <=> 3-phosphonatooxypyruvate(3-) + proton + Nicotinamide adenine dinucleotide - reduced in the cytosol. 3-Phospho-D-glycerateNAD+ 2-oxidoreductase (EC 1.1.1.95), encoded by ERR2221173.contigs.RAST.CDS.1881.
- 3-phosphonatooxypyruvate(3-) + L-glutamate => 2-Oxoglutarate + O-Phospho-L-serine in the cytosol. Phosphoserine Transaminase (EC 2.6.1.52), encoded by ERR2221173.contigs.RAST.CDS.1879.
- Water + O-Phospho-L-serine => hydrogenphosphate + L-serine in the cytosol. Phosphoserine Phosphatase (L-Serine) (EC 3.1.3.3), encoded by ERR2221173.contigs.RAST.CDS.58.

Genes: ERR2221173.contigs.RAST.CDS.613, ERR2221173.contigs.RAST.CDS.1040, ERR2221173.contigs.RAST.CDS.153, ERR2221173.contigs.RAST.CDS.1342, ERR2221173.contigs.RAST.CDS.887, ERR2221173.contigs.RAST.CDS.886, ERR2221173.contigs.RAST.CDS.1881, ERR2221173.contigs.RAST.CDS.1879, ERR2221173.contigs.RAST.CDS.58, ERR2221173.contigs.RAST.CDS.1292, ERR2221173.contigs.RAST.CDS.321